Starch and sucrose metabolism - Marinobacterium sediminicola
KEGG pathway msec00500
Organism: Marinobacterium sediminicola (Prokaryotes > Bacteria > other Gammaproteobacteria > Marinobacterium)
The steps and any description are KEGG's general ones. This genome's genes are matched to them by orthology.
Class: Metabolism > Carbohydrate metabolism

[Reactions]
D-Glucose 1-phosphate => UDP-glucose. UTP + D-Glucose 1-phosphate <=> Diphosphate + UDP-glucose (R00289, EC 2.7.7.9). Catalysed by UTP--glucose-1-phosphate uridylyltransferase: galU (LN244_11760).
D-Glucose 1-phosphate <=> D-Glucose 6-phosphate (R08639, EC 5.4.2.2). Catalysed by phosphomannomutase / phosphoglucomutase: LN244_16110.
D-Glucose 6-phosphate <=> D-Fructose 6-phosphate (R00771, EC 5.3.1.9). Catalysed by glucose-6-phosphate isomerase: pgi (LN244_11815).
